Organism: Setaria viridis
Source: MapMan bin assignment (PLAZA 5.0)

Component RINGLET/RLT (2):
- LOC117849544 (homeobox-DDT domain protein RLT2)
- LOC117857199 (homeobox-DDT domain protein RLT2)

Component ARID5 (2):
LOC117842445, LOC117860949

Component FHA (3):
LOC117844326, LOC117861200, LOC117866398

MapMan bin: Chromatin organisation > nucleosome remodeling > ISWI chromatin remodeling complexes > ISWI-CRA complex
Identifier: 12.4.2.3
Parent bin: Chromatin organisation > nucleosome remodeling > ISWI chromatin remodeling complexes
Child terms with annotated genes: Chromatin organisation > nucleosome remodeling > ISWI chromatin remodeling complexes > ISWI-CRA complex > component RINGLET/RLT (2); Chromatin organisation > nucleosome remodeling > ISWI chromatin remodeling complexes > ISWI-CRA complex > component ARID5 (2); Chromatin organisation > nucleosome remodeling > ISWI chromatin remodeling complexes > ISWI-CRA complex > component FHA (3)
